EMBL GEMs Pelosinus fermentans JBW45: Alanine and Aspartate Metabolism
Organism: Pelosinus fermentans JBW45
9 reactions and 17 genes.
The model file names no subsystems; reactions are grouped by the subsystem or pathway that their identifiers have in BiGG, VMH, KEGG or MetaCyc, so a group may be only a fragment of its pathway.

reaction | equation | compartment | EC | gene rule | PMID
Alanine racemase | L-Alanine ⇌ D-Alanine | cytosol | 5.1.1.1 | WP_007954976.1 | -
L-alanine transaminase | 2-Oxoglutarate + L-Alanine ⇌ L-Glutamate + Pyruvate | cytosol | 2.6.1.2 | WP_007955666.1 or WP_007958848.1 | -
Aspartate transaminase | 2-Oxoglutarate + L-Aspartate ⇌ L-Glutamate + Oxaloacetate | cytosol | 2.6.1.1 | WP_007953750.1 or WP_007955666.1 or WP_007955970.1 or WP_007958199.1 or WP_007959300.1 or WP_007959991.1 or WP_007960292.1 | -
L-asparaginase | L-Asparagine + H2O → L-Aspartate + Ammonium | periplasm | 3.5.1.38 | WP_007955565.1 or WP_007959621.1 | -
L-asparaginase | L-Asparagine + H2O → L-Aspartate + Ammonium | cytosol | 3.5.1.38 | WP_007955565.1 or WP_007957120.1 or WP_007959621.1 | -
Asparagine synthase (glutamine-hydrolysing) | L-Aspartate + ATP + L-Glutamine + H2O → AMP + L-Asparagine + L-Glutamate + H+ + Diphosphate | cytosol | 6.3.5.4 | WP_007957037.1 or WP_007959939.1 | -
Asparagine synthetase | L-Aspartate + ATP + Ammonium → AMP + L-Asparagine + H+ + Diphosphate | cytosol | 6.3.1.1 | WP_007955565.1 | -
L-aspartate oxidase | L-Aspartate + H2O + O2 → Hydrogen peroxide + Ammonium + Oxaloacetate | cytosol | 1.4.3.2 | WP_007958145.1 | -
L-aspartase | L-Aspartate → Fumarate + Ammonium | cytosol | 4.3.1.1 | WP_007956128.1 or WP_007959634.1 | -